DUMP biosynthesis in Actinoplanes campanulatus

Class: Pyrimidine metabolism. Proteins placed by automatic annotation (unreviewed entries).

Sub-pathway: dUMP from dCTP
Step 1 of 1: dCTP deaminase (dUMP-forming) (EC 3.5.4.30). Genes: dcd (FHR83_006652, A0A7W5AMR1), dcd (FHR83_007408, A0A7W5FII7)
  dCTP + 2 H2O = dUMP + NH4(+) + diphosphate [RHEA:19205]

Sub-pathway: dUMP from dCTP (dUTP route)
Step 2 of 2: dUTP diphosphatase (EC 3.6.1.23). Genes: dut (FHR83_000595, A0A7W5AB53)
  dUTP + H2O = dUMP + diphosphate + H(+) [RHEA:10248]
